Potri.010G177100 targets
Populus trichocarpa, PlantRegMap

Method: promoter motif matches that lie in conserved elements or pass the FunTFBS conservation filter

Targets with a functional binding site (FunTFBS) (196):
Potri.001G004900 Potri.001G010900 Potri.001G019800 Potri.001G021400 Potri.001G050700 Potri.001G078600 Potri.001G096200 Potri.001G133400 Potri.001G150600 Potri.001G183300 Potri.001G191500 Potri.001G203500 Potri.001G239800 Potri.001G256300 Potri.001G274700 Potri.001G279200 Potri.001G306800 Potri.001G327600 Potri.001G330700 Potri.001G331900 Potri.001G361600 Potri.001G374200 Potri.001G375700 Potri.001G385600 Potri.001G424900
Potri.001G438800 Potri.001G454600 Potri.001G456800 Potri.001G468200 Potri.002G007200 Potri.002G030700 Potri.002G036500 Potri.002G041800 Potri.002G043400 Potri.002G086100 Potri.002G129400 Potri.002G226800 Potri.002G238400 Potri.002G248500 Potri.002G259000 Potri.003G003500 Potri.003G013800 Potri.003G028600 Potri.003G033100 Potri.003G049000 Potri.003G083800 Potri.003G095100 Potri.003G095200 Potri.003G100100 Potri.003G120100
Potri.003G157100 Potri.004G031900 Potri.004G046400 Potri.004G052700 Potri.004G088900 Potri.004G091200 Potri.004G091400 Potri.004G112300 Potri.004G123900 Potri.004G217900 Potri.004G227800 Potri.004G231100 Potri.005G012400 Potri.005G022600 Potri.005G034700 Potri.005G034900 Potri.005G035400 Potri.005G044900 Potri.005G050500 Potri.005G050600 Potri.005G058000 Potri.005G060700 Potri.005G119500 Potri.005G137700 Potri.005G139100
Potri.005G151200 Potri.005G160500 Potri.005G194200 Potri.005G227700 Potri.005G229600 Potri.006G034900 Potri.006G038700 Potri.006G068700 Potri.006G144900 Potri.006G164100 Potri.006G167600 Potri.006G173800 Potri.006G205600 Potri.006G215000 Potri.006G238200 Potri.006G255000 Potri.007G008900 Potri.007G027100 Potri.007G035900 Potri.007G046700 Potri.007G078400 Potri.007G084900 Potri.007G092600 Potri.007G098900 Potri.007G102000
Potri.007G114800 Potri.007G124600 Potri.007G136100 Potri.007G136300 Potri.007G146300 Potri.008G047200 Potri.008G096700 Potri.008G124700 Potri.008G126700 Potri.008G138900 Potri.008G152800 Potri.008G153000 Potri.008G197000 Potri.008G201100 Potri.008G204300 Potri.008G210100 Potri.009G019800 Potri.009G045100 Potri.009G073900 Potri.009G101900 Potri.010G002600 Potri.010G028800 Potri.010G062400 Potri.010G064800 Potri.010G087500
Potri.010G136100 Potri.010G180200 Potri.010G213400 Potri.010G215800 Potri.011G011800 Potri.011G032400 Potri.011G052000 Potri.011G069500 Potri.011G069900 Potri.011G084400 Potri.011G096500 Potri.011G142300 Potri.011G163400 Potri.012G020000 Potri.012G038500 Potri.012G048600 Potri.012G071900 Potri.012G092900 Potri.012G106800 Potri.012G118700 Potri.012G125300 Potri.012G129700 Potri.012G137900 Potri.012G141800 Potri.013G032000
Potri.013G098700 Potri.013G108200 Potri.013G146300 Potri.014G015400 Potri.014G074300 Potri.014G086500 Potri.014G115900 Potri.014G124400 Potri.014G124800 Potri.014G185700 Potri.015G061400 Potri.015G066500 Potri.015G112400 Potri.015G129300 Potri.015G130200 Potri.016G042600 Potri.016G083100 Potri.016G103300 Potri.016G117400 Potri.017G001100 Potri.017G126800 Potri.018G030000 Potri.018G044200 Potri.018G082600 Potri.018G092900
Potri.018G095600 Potri.018G101500 Potri.018G123900 Potri.018G135100 Potri.019G017100 Potri.019G030400 Potri.019G080400 Potri.019G080900 Potri.019G089400 Potri.019G105700 Potri.019G122600 Potri.019G132800 Potri.T034300 Potri.T045700 Potri.T045800 Potri.T091400 Potri.T115700 Potri.T125200 Potri.T135400 Potri.T141100 Potri.T158300

Targets with a motif in a conserved element (580):
Potri.001G001300, Potri.001G013300, Potri.001G032700, Potri.001G032900, Potri.001G044400, Potri.001G048300, Potri.001G052500, Potri.001G058900, Potri.001G060800, Potri.001G062000, Potri.001G075100, Potri.001G083000, Potri.001G085800, Potri.001G090800, Potri.001G099700, Potri.001G109200, Potri.001G110200, Potri.001G120200, Potri.001G123400, Potri.001G126300, Potri.001G128700, Potri.001G132200, Potri.001G137700, Potri.001G138400, Potri.001G146100,
Potri.001G151200, Potri.001G156600, Potri.001G167800, Potri.001G170500, Potri.001G182000, Potri.001G187000, Potri.001G199700, Potri.001G205400, Potri.001G209800, Potri.001G214700, Potri.001G231700, Potri.001G232300, Potri.001G250000, Potri.001G250400, Potri.001G255900, Potri.001G258300, Potri.001G258900, Potri.001G261900, Potri.001G269800, Potri.001G276200, Potri.001G291200, Potri.001G295600, Potri.001G314100, Potri.001G316000, Potri.001G316700,
Potri.001G317300, Potri.001G320500, Potri.001G339900, Potri.001G343100, Potri.001G343700, Potri.001G356700, Potri.001G370900, Potri.001G390700, Potri.001G391100, Potri.001G403400, Potri.001G430600, Potri.001G435900, Potri.001G448500, Potri.001G458600, Potri.001G458800, Potri.001G468400, Potri.002G002800, Potri.002G009900, Potri.002G015900, Potri.002G018600, Potri.002G020200, Potri.002G024400, Potri.002G051500, Potri.002G080200, Potri.002G081300,
Potri.002G084700, Potri.002G115300, Potri.002G121500, Potri.002G131700, Potri.002G137000, Potri.002G137600, Potri.002G150000, Potri.002G164200, Potri.002G171200, Potri.002G172200, Potri.002G173400, Potri.002G195100, Potri.002G210700, Potri.002G237000, Potri.002G240200, Potri.002G243300, Potri.002G246400, Potri.002G258600, Potri.003G019200, Potri.003G030600, Potri.003G037000, Potri.003G037300, Potri.003G043400, Potri.003G048900, Potri.003G053300,
Potri.003G066500, Potri.003G077400, Potri.003G080500, Potri.003G085900, Potri.003G089000, Potri.003G090700, Potri.003G095400, Potri.003G096400, Potri.003G110100, Potri.003G110800, Potri.003G112800, Potri.003G140800, Potri.003G147900, Potri.003G157000, Potri.003G158700, Potri.003G168600, Potri.003G169000, Potri.003G174100, Potri.003G175700, Potri.003G194900, Potri.003G195300, Potri.003G203100, Potri.003G218200, Potri.004G009600, Potri.004G014200,
Potri.004G016600, Potri.004G031200, Potri.004G051000, Potri.004G062900, Potri.004G071100, Potri.004G072000, Potri.004G084100, Potri.004G086900, Potri.004G095800, Potri.004G096700, Potri.004G105300, Potri.004G132200, Potri.004G141400, Potri.004G147800, Potri.004G150400, Potri.004G173900, Potri.004G179500, Potri.004G190500, Potri.004G216200, Potri.004G218600, Potri.004G220600, Potri.004G222100, Potri.004G236600, Potri.005G003400, Potri.005G049200,
Potri.005G060100, Potri.005G062500, Potri.005G067100, Potri.005G074800, Potri.005G077000, Potri.005G110300, Potri.005G112800, Potri.005G121500, Potri.005G132300, Potri.005G132400, Potri.005G132500, Potri.005G132700, Potri.005G132800, Potri.005G132900, Potri.005G133000, Potri.005G133100, Potri.005G133400, Potri.005G137500, Potri.005G137900, Potri.005G138100, Potri.005G141200, Potri.005G145500, Potri.005G152800, Potri.005G158600, Potri.005G177000,
Potri.005G178500, Potri.005G190100, Potri.005G201000, Potri.005G209000, Potri.005G212800, Potri.005G213000, Potri.005G221900, Potri.005G226300, Potri.005G226500, Potri.005G226600, Potri.006G000500, Potri.006G005800, Potri.006G034500, Potri.006G042000, Potri.006G048300, Potri.006G049900, Potri.006G052500, Potri.006G053100, Potri.006G059000, Potri.006G062300, Potri.006G073900, Potri.006G077200, Potri.006G079500, Potri.006G080000, Potri.006G080500,
Potri.006G087000, Potri.006G087800, Potri.006G091600, Potri.006G091700, Potri.006G094700, Potri.006G104700, Potri.006G110500, Potri.006G115700, Potri.006G117100, Potri.006G122400, Potri.006G130000, Potri.006G132500, Potri.006G154500, Potri.006G182000, Potri.006G184800, Potri.006G188900, Potri.006G189900, Potri.006G191600, Potri.006G206000, Potri.006G216400, Potri.006G231300, Potri.006G231400, Potri.006G242200, Potri.006G242900, Potri.006G252400,
Potri.006G253100, Potri.006G253300, Potri.006G258800, Potri.006G271400, Potri.006G272700, Potri.006G273000, Potri.006G277600, Potri.006G278300, Potri.006G280200, Potri.006G280400, Potri.007G006400, Potri.007G017500, Potri.007G019000, Potri.007G020300, Potri.007G020900, Potri.007G023000, Potri.007G026300, Potri.007G027000, Potri.007G027500, Potri.007G042300, Potri.007G045400, Potri.007G045600, Potri.007G067800, Potri.007G079400, Potri.007G082800,
Potri.007G087700, Potri.007G093800, Potri.007G101900, Potri.007G106000, Potri.007G120500, Potri.007G120600, Potri.007G120700, Potri.007G126500, Potri.008G008900, Potri.008G014900, Potri.008G015300, Potri.008G015400, Potri.008G046300, Potri.008G046700, Potri.008G047900, Potri.008G049400, Potri.008G052400, Potri.008G056000, Potri.008G057900, Potri.008G062700, Potri.008G069100, Potri.008G077500, Potri.008G080900, Potri.008G082000, Potri.008G127800,
Potri.008G130800, Potri.008G141000, Potri.008G154200, Potri.008G154300, Potri.008G154900, Potri.008G156400, Potri.008G166500, Potri.008G169900, Potri.008G170700, Potri.008G171800, Potri.008G172000, Potri.008G172500, Potri.008G176700, Potri.008G185100, Potri.008G189100, Potri.008G189700, Potri.008G191600, Potri.008G199300, Potri.008G211300, Potri.008G223900, Potri.008G224400, Potri.008G224500, Potri.008G224600, Potri.009G005900, Potri.009G009300,
Potri.009G019900, Potri.009G036700, Potri.009G040300, Potri.009G044100, Potri.009G049200, Potri.009G050900, Potri.009G053500, Potri.009G058200, Potri.009G062500, Potri.009G067200, Potri.009G095000, Potri.009G095700, Potri.009G096000, Potri.009G097200, Potri.009G111300, Potri.009G112300, Potri.009G112800, Potri.009G115200, Potri.009G116200, Potri.009G131900, Potri.009G168400, Potri.009G170100, Potri.010G006300, Potri.010G011800, Potri.010G025900,
Potri.010G028000, Potri.010G029900, Potri.010G030000, Potri.010G033000, Potri.010G039400, Potri.010G041400, Potri.010G047700, Potri.010G054700, Potri.010G056500, Potri.010G057300, Potri.010G058500, Potri.010G058600, Potri.010G060300, Potri.010G065900, Potri.010G077900, Potri.010G111200, Potri.010G111900, Potri.010G117800, Potri.010G121300, Potri.010G127700, Potri.010G157200, Potri.010G160000, Potri.010G181400, Potri.010G187100, Potri.010G189400,
Potri.010G193100, Potri.010G194100, Potri.010G214300, Potri.010G214900, Potri.010G217800, Potri.010G230400, Potri.010G230700, Potri.010G231100, Potri.010G244700, Potri.011G027000, Potri.011G046700, Potri.011G051200, Potri.011G053900, Potri.011G065900, Potri.011G068400, Potri.011G072000, Potri.011G074900, Potri.011G086800, Potri.011G108200, Potri.011G108500, Potri.011G141200, Potri.011G167700, Potri.012G005300, Potri.012G010900, Potri.012G013900,
Potri.012G015100, Potri.012G015300, Potri.012G017500, Potri.012G021000, Potri.012G021900, Potri.012G033800, Potri.012G035600, Potri.012G041200, Potri.012G064900, Potri.012G067700, Potri.012G074400, Potri.012G075900, Potri.012G084400, Potri.012G091200, Potri.012G091400, Potri.012G092400, Potri.012G094100, Potri.012G110400, Potri.012G115900, Potri.012G128500, Potri.012G130400, Potri.012G132800, Potri.012G139100, Potri.012G143800, Potri.013G003300,
Potri.013G022900, Potri.013G029800, Potri.013G031800, Potri.013G035900, Potri.013G039600, Potri.013G092400, Potri.013G105100, Potri.013G105600, Potri.013G105800, Potri.013G107300, Potri.013G107400, Potri.013G118500, Potri.013G131300, Potri.013G131400, Potri.013G137700, Potri.013G139200, Potri.013G140100, Potri.013G142800, Potri.013G153300, Potri.013G158900, Potri.014G015900, Potri.014G018800, Potri.014G027200, Potri.014G027300, Potri.014G034600,
Potri.014G045700, Potri.014G051500, Potri.014G052800, Potri.014G054700, Potri.014G066700, Potri.014G070300, Potri.014G085400, Potri.014G090700, Potri.014G094200, Potri.014G105500, Potri.014G106000, Potri.014G111900, Potri.014G120600, Potri.014G125600, Potri.014G125800, Potri.014G142300, Potri.014G144500, Potri.014G148900, Potri.014G150300, Potri.014G165600, Potri.014G166400, Potri.014G167800, Potri.014G185400, Potri.014G185500, Potri.014G186000,
Potri.014G186200, Potri.014G186600, Potri.014G189900, Potri.014G193400, Potri.015G009800, Potri.015G015700, Potri.015G018900, Potri.015G027600, Potri.015G048000, Potri.015G048100, Potri.015G052200, Potri.015G059800, Potri.015G061600, Potri.015G069900, Potri.015G071600, Potri.015G087700, Potri.015G094000, Potri.015G095700, Potri.015G101300, Potri.015G106900, Potri.015G134100, Potri.015G142100, Potri.016G006400, Potri.016G007800, Potri.016G008400,
Potri.016G020300, Potri.016G029600, Potri.016G040800, Potri.016G043600, Potri.016G047800, Potri.016G050700, Potri.016G081300, Potri.016G085500, Potri.016G093900, Potri.016G109800, Potri.016G111400, Potri.016G113000, Potri.016G115200, Potri.016G116700, Potri.016G127100, Potri.016G141000, Potri.017G013500, Potri.017G013600, Potri.017G014500, Potri.017G014600, Potri.017G022800, Potri.017G026900, Potri.017G033200, Potri.017G044200, Potri.017G045200,
Potri.017G045400, Potri.017G048800, Potri.017G064600, Potri.017G066300, Potri.017G074500, Potri.017G076400, Potri.017G081600, Potri.017G087300, Potri.017G095100, Potri.017G099600, Potri.017G117900, Potri.017G131400, Potri.017G150400, Potri.018G020700, Potri.018G025600, Potri.018G028700, Potri.018G048700, Potri.018G051800, Potri.018G051900, Potri.018G055200, Potri.018G057700, Potri.018G068400, Potri.018G070900, Potri.018G071600, Potri.018G072500,
Potri.018G081300, Potri.018G085300, Potri.018G085400, Potri.018G091600, Potri.018G093000, Potri.018G104000, Potri.018G111400, Potri.018G116400, Potri.018G129800, Potri.018G139600, Potri.018G149800, Potri.019G019100, Potri.019G026100, Potri.019G026800, Potri.019G033300, Potri.019G042300, Potri.019G051900, Potri.019G053900, Potri.019G058100, Potri.019G058400, Potri.019G062400, Potri.019G066000, Potri.019G071600, Potri.019G087300, Potri.019G096000,
Potri.019G101900, Potri.019G103700, Potri.019G112900, Potri.019G114200, Potri.019G120900, Potri.019G121200, Potri.019G123600, Potri.019G131900, Potri.T003200, Potri.T006600, Potri.T006700, Potri.T014800, Potri.T043400, Potri.T044400, Potri.T044900, Potri.T051300, Potri.T066800, Potri.T072500, Potri.T082600, Potri.T087200, Potri.T105900, Potri.T111000, Potri.T111300, Potri.T140000, Potri.T140800,
Potri.T140900, Potri.T141000, Potri.T141200, Potri.T159800, Potri.T161300
